Pantarcticum (Penicillium-GEMs): Reactions with no subsystem (part 9 of 11)
Organism: Penicillium antarcticum
2379 reactions and 1644 genes.

1720. no name ENZRXNQT-10753
   a trans-3-enoyl-CoA => a trans-2-enoyl-CoA  (CCO-CYTOSOL)
   Genes: PENSP6T00000003227

1721. no name ENZRXN3O-10807
   NADPH + H+ + a trans-2-enoyl-CoA => NADP+ + a 2,3,4-saturated fatty acyl CoA  (CCO-CYTOSOL)
   Genes: PENSP6T00000004416

1722. D-arabinose:NAD+ 1-oxidoreductase
   no name D-arabinofuranose + NAD+ => D-arabinono-1,4-lactone + NADH  (CCO-CYTOSOL)
   Genes: PENSP6T00000010497

1723. no name ENZRXN3O-1478
   D-arabinono-1,4-lactone + oxygen => dehydro-D-arabinono-1,4-lactone + hydrogen peroxide  (CCO-CYTOSOL)
   Genes: PENSP6T00000003985

1724. no name ENZRXN-23816
   tryptoquialanone + NADPH + H+ => tryptoquialanol + NADP+  (CCO-CYTOSOL)
   Genes: PENSP6T00000000616

1725. no name ENZRXN-14241
   isopenicillin N => penicillin N  (CCO-CYTOSOL)
   Genes: PENSP6T00000006417 or PENSP6T00000006824

1726. no name COUMARATE-REDUCTASE-RXN
   melilotate + NAD+ <=> 2-coumarate + NADH + H+  (CCO-CYTOSOL)
   Genes: PENSP6T00000006613

1727. no name ENZRXN0-6260
   IMP + H2O => inosine + phosphate  (CCO-PERI-BAC)
   Genes: PENSP6T00000005221

1728. no name ENZRXN-17366
   ginsenoside Rb1 + H2O => gypenoside XVII + D-glucopyranose  (CCO-CYTOSOL)
   Genes: PENSP6T00000008966

1729. no name ENZRXN-22047
   alpha-D-galactose 6-phosphate <=> beta-D-galactose 6-phosphate  (CCO-CYTOSOL)
   Genes: PENSP6T00000006331

1730. no name ENZRXN0-8141
   an alpha-sulfoquinovosyl diacylglycerol + H2O => a 1,2-diglyceride + sulfoquinovose  (CCO-CYTOSOL)
   Genes: PENSP6T00000005583

1731. no name RXN-14636
   (3S)-3-hydroxy-L-arginine <=> (2S,3R)-capreo-mycidine 5 + H+ + H2O  (CCO-CYTOSOL)
   Genes: PENSP6T00000001812 or PENSP6T00000003086 or PENSP6T00000008195

1732. fusaridionone A synthetase
   ATP + (5E,7E,9E,11E,13E)-3,7,11,13-tetramethylpentadeca-5,7,9,11,13-pentaene-2,4-dioyl-[acp] + L-tyrosine => a holo-[acyl-carrier protein] + AMP + fusaridione A + diphosphate + H+  (CCO-CYTOSOL)
   Genes: PENSP6T00000003847

1733. no name ENZRXN0-3801
   a peptide with an N-terminal L-methionine + H2O => L-methionine + H+ + a peptide  (CCO-CYTOSOL)
   Genes: PENSP6T00000001935 or PENSP6T00000009418

1734. no name ENZRXN66-2528
   a 5-L-glutamyl-[peptide] + an amino acid <=> a 5-L-glutamyl-amino acid + a peptide  (CCO-CYTOSOL)
   Genes: PENSP6T00000002915

1735. no name ENZRXN-24251
   12,13-epoxytrichothec-9-ene + NADPH + oxygen + H+ => trichodermol + NADP+ + H2O  (CCO-CYTOSOL)
   Genes: PENSP6T00000010177

1736. no name ENZRXN-12989
   L-pipecolate + oxygen => (S)-2,3,4,5-tetrahydropiperidine-2-carboxylate + hydrogen peroxide + H+  (CCO-CYTOSOL)
   Genes: PENSP6T00000001508 or PENSP6T00000002701

1737. no name SCYTALONE-DEHYDRATASE-RXN
   scytalone <=> 1,3,8-naphthalenetriol + H2O  (CCO-CYTOSOL)
   Genes: PENSP6T00000005124

1738. adenylate kinase
   2 ADP <=> AMP + ATP  (CCO-MIT-LUM)
   Genes: PENSP6T00000003454

1739. no name ENZRXN-16793
   N8-acetylspermidine + oxygen + H2O => 4-acetamidobutanal + propane-1,3-diamine + hydrogen peroxide  (CCO-CYTOSOL)
   Genes: PENSP6T00000007689

1740. no name ENZRXN0-3941
   a peptide with a leader sequence + H2O => a leader sequence + a peptide  (CCO-CYTOSOL)
   Genes: PENSP6T00000003277

1741. no name ENZRXN-15412
   dimethyl sulfide + NADH + oxygen + H+ => methanethiol + formaldehyde + NAD+ + H2O  (CCO-CYTOSOL)
   Genes: PENSP6T00000001751 or PENSP6T00000008342 or PENSP6T00000011332

1742. no name ENZRXN-23445
   NAD+ + a secondary alcohol <=> a ketone + NADH + H+  (CCO-CYTOSOL)
   Genes: PENSP6T00000002340 or PENSP6T00000005493 or PENSP6T00000009016

1743. no name ENZRXN-3284
   cyclohexanol + NAD+ => cyclohexanone + NADH + H+  (CCO-CYTOSOL)
   Genes: PENSP6T00000010874

1744. no name ENZRXN-3285
   cyclohexanone + NADPH + oxygen + H+ => epsilon-caprolactone + NADP+ + H2O  (CCO-CYTOSOL)
   Genes: PENSP6T00000007757

1745. 6-hexanolide hydrolysis
   epsilon-caprolactone + H2O => 6-hydroxyhexanoate + H+  (CCO-CYTOSOL)
   Genes: PENSP6T00000003025 or PENSP6T00000004434

1746. no name ENZRXN-18728
   L-rhamnofuranose + NAD+ => L-rhamnono-1,4-lactone + NADH + H+  (CCO-CYTOSOL)
   Genes: PENSP6T00000005130

1747. no name ENZRXN-18747
   L-rhamnono-1,4-lactone + H2O => L-rhamnonate + H+  (CCO-CYTOSOL)
   Genes: PENSP6T00000009575

1748. no name ENZRXN-18748
   L-rhamnonate => 2-dehydro-3-deoxy-L-rhamnonate + H2O  (CCO-CYTOSOL)
   Genes: PENSP6T00000006965

1749. malate dehydrogenation
   (S)-malate + NAD+ <=> NADH + oxaloacetate + H+  (CCO-MIT-LUM)
   Genes: PENSP6T00000005127 or PENSP6T00000008255

1750. desmethyl-dehydro-griseofulvin synthase
   griseophenone B + NADPH + oxygen + H+ => desmethyl-dehydro-griseofulvin + NADP+ + 2 H2O  (CCO-CYTOSOL)
   Genes: PENSP6T00000001613 or PENSP6T00000002031 or PENSP6T00000010426

1751. no name ENZRXN0-2001
   a carboxylic ester + H2O => an alcohol + a carboxylate + H+  (CCO-CYTOSOL)
   Genes: PENSP6T00000002069 or PENSP6T00000003627 or PENSP6T00000005535 or PENSP6T00000007938 or PENSP6T00000008261 or PENSP6T00000008609 or PENSP6T00000008953 or PENSP6T00000010985

1752. no name ENZRXN-22303
   a D-aminoacyl-[tRNA] + H2O => a D-amino acid + H+ + an uncharged tRNA  (CCO-CYTOSOL)
   Genes: PENSP6T00000006316

1753. no name ENZRXN-15924
   a D-amino acid + oxygen + H2O => a 2-oxo carboxylate + ammonium + hydrogen peroxide  (CCO-CYTOSOL)
   Genes: PENSP6T00000001453

1754. no name ENZRXN0-7730
   CMP + H2O => cytidine + phosphate  (CCO-PERI-BAC)
   Genes: PENSP6T00000001168 or PENSP6T00000007772

1755. cholest-4,24-dien-3,27-dione-26-CoA hydratase
   3-oxocholest-4,24-dien-26-oyl-CoA + H2O => 24-hydroxy-3-oxocholest-4-en-26-oyl-CoA  (CCO-CYTOSOL)
   Genes: PENSP6T00000000272

1756. no name ENZRXN-23857
   (2E)-hexadecenal + NAD+ + H2O <=> (2E)-hexadecenoate + NADH + 2 H+  (CCO-CYTOSOL)
   Genes: PENSP6T00000002847

1757. no name ENZRXN0-7454
   curcumin + NADPH + H+ => dihydrocurcumin + NADP+  (CCO-CYTOSOL)
   Genes: PENSP6T00000005225 or PENSP6T00000005321

1758. no name ENZRXN0-7455
   dihydrocurcumin + NADPH + H+ => tetrahydrocurcumin + NADP+  (CCO-CYTOSOL)
   Genes: PENSP6T00000005225 or PENSP6T00000005321

1759. no name ENZRXN-21925
   a protopanaxadiol-type ginsenoside with two glucosyl residues at position 3 + 2 H2O => 2 D-glucopyranose + a protopanaxadiol-type ginsenoside with no glycosidic modification at position 3  (CCO-CYTOSOL)
   Genes: PENSP6T00000008966

1760. no name ENZRXN-3190
   [(1R)-2,2,3-trimethyl-5-oxocyclopent-3-enyl]acetyl-CoA + NADPH + oxygen + H+ => [(2R)-3,3,4-trimethyl-6-oxo-3,6-dihydro-1H-pyran-2-yl]acetyl-CoA + NADP+ + H2O  (CCO-CYTOSOL)
   Genes: PENSP6T00000007757

1761. no name ENZRXN-24995
   an [RNA]-3'-hydroxyl + a 5'-phospho-ribonucleoside-[RNA] + ATP => AMP + diphosphate + a ribonucleic acid  (CCO-CYTOSOL)
   Genes: PENSP6T00000006190

1762. no name ENZRXN66-2309
   a dipetide with L-histidine at the C-terminal + H2O => a standard alpha amino acid + L-histidine  (CCO-CYTOSOL)
   Genes: PENSP6T00000000811

1763. carnitine O-acetyltransferase
   L-carnitine + icosanoyl-CoA <=> icosanoylcarnitine + CoA  (CCO-MIT-LUM)
   Genes: PENSP6T00000006924

1764. E3 component of alpha-ketoacid dehydrogenase complexes
   a [lipoyl-carrier protein] N6-dihydrolipoyl-L-lysine + NAD+ => a [lipoyl-carrier protein]-N6-lipoyl-L-lysine + NADH + H+  (CCO-CYTOSOL)
   Genes: PENSP6T00000002820

1765. no name ENZRXN-19904
   glucosyl-oleandomycin + H2O => D-glucopyranose + oleandomycin  (CCO-EXTRACELLULAR)
   Genes: PENSP6T00000007144

1766. no name ENZRXN-24844
   a 1-O-(alk-1-enyl)-sn-glycero-3-phosphoethanolamine + H2O => a 1-O-(alk-1-enyl)-sn-3-phosphoglycerol + ethanolamine + H+  (CCO-CYTOSOL)
   Genes: PENSP6T00000003391

1767. no name ENZRXN-16491
   N1-acetylspermine + oxygen + H2O => N-(3-acetamidopropyl)-4-aminobutanal + propane-1,3-diamine + hydrogen peroxide  (CCO-CYTOSOL)
   Genes: PENSP6T00000007689

1768. no name ENZRXN-20728
   oxygen + vanillyl alcohol => hydrogen peroxide + vanillin  (CCO-CYTOSOL)
   Genes: PENSP6T00000003352

1769. no name _3.4.11.19-RXN
   a peptide with an N-terminal D-amino acid + H2O => a D-amino acid + H+ + a peptide  (CCO-CYTOSOL)
   Genes: PENSP6T00000009281

1770. no name ENZRXN66-2528
   a 5-L-glutamyl-[peptide] + an amino acid <=> a 5-L-glutamyl-amino acid + a peptide  (CCO-PERI-BAC)
   Genes: PENSP6T00000002915

1771. no name ENZRXNT9-2221
   AMP + ATP => 2 ADP  (CCO-MIT-LUM)
   Genes: PENSP6T00000006702

1772. acyl-CoA dehydrogenase
   heptadecanoyl-CoA + FAD => 10-trans-heptadecenoyl-CoA + FADH2  (CCO-MIT-LUM)
   Genes: PENSP6T00000002510 or PENSP6T00000011065

1773. cellobiose dehydrogenase
   cellobiono-1,5-lactone <=> beta-D-cellobiose + oxygen  (CCO-CYTOSOL)
   Genes: PENSP6T00000003025

1774. no name ENZRXN-19043
   beta-D-cellobiose + H2O => 2 D-glucopyranose  (CCO-CYTOSOL)
   Genes: PENSP6T00000004561

1775. beta-glucosidase
   beta-D-cellobiose + H2O => 2 beta-D-glucopyranose  (CCO-CYTOSOL)
   Genes: PENSP6T00000004363 or PENSP6T00000008186

1776. no name ENZRXN-11206
   1D-myo-inositol 2-monophosphate + H2O => myo-inositol + phosphate  (CCO-CYTOSOL)
   Genes: PENSP6T00000008183

1777. no name ENZRXN0-7785
   AMP + GTP <=> ADP + GDP  (CCO-CYTOSOL)
   Genes: PENSP6T00000003454 or PENSP6T00000006702

1778. no name ENZRXN-17738
   aldehydo-D-galacturonate + NADH + H+ => aldehydo-L-galactonate + NAD+  (CCO-CYTOSOL)
   Genes: PENSP6T00000007346

1779. no name ENZRXN-17741
   aldehydo-L-galactonate => 2-dehydro-3-deoxy-L-galactonate + H2O  (CCO-CYTOSOL)
   Genes: PENSP6T00000008203

1780. no name ENZRXN-17742
   2-dehydro-3-deoxy-L-galactonate => L-glyceraldehyde + pyruvate  (CCO-CYTOSOL)
   Genes: PENSP6T00000000931

1781. no name PHOSPHORYLASE-PHOSPHATASE-RXN
   a phosphorylase a + 4 H2O => a phosphorylase b + phosphate  (CCO-CYTOSOL)
   Genes: PENSP6T00000002420

1782. no name ENZRXN-14793
   GDP + a reduced NrdH glutaredoxin-like protein => dGDP + an oxidized NrdH glutaredoxin-like protein + H2O  (CCO-CYTOSOL)
   Genes: PENSP6T00000010615

1783. no name DSERDEAM-ENZRXN
   D-serine => 2-aminoprop-2-enoate + H+ + H2O  (CCO-CYTOSOL)
   Genes: PENSP6T00000008939

1784. no name ENZRXN66-5925
   3-methoxy-4-hydroxyphenylglycolaldehyde + NAD+ + H2O => NADH + 2 H+ + vanillyl mandelate  (CCO-CYTOSOL)
   Genes: PENSP6T00000002847

1785. no name _3.2.1.50-RXN
   an N-acetyl-alpha-D-glucosaminide + H2O => N-acetyl-alpha-D-glucosamine + a non glycosylated sugar acceptor  (CCO-CYTOSOL)
   Genes: PENSP6T00000006537

1786. peroxyureidoacrylate/ureidoacrylate amidohydrolase
   (Z)-3-ureidoacrylate peracid + H2O => carbamate + (Z)-3-peroxyaminoacrylate + H+  (CCO-CYTOSOL)
   Genes: PENSP6T00000008386

1787. no name QOR-ENZRXN
   NADPH + H+ + 2 a quinone => NADP+ + 2 a semiquinone  (CCO-CYTOSOL)
   Genes: PENSP6T00000000138

1788. no name ENZRXN3O-51
   no name D-arabinofuranose + NAD+ => D-arabinono-1,4-lactone + NADH + H+  (CCO-CYTOSOL)
   Genes: PENSP6T00000001861 or PENSP6T00000011833

1789. no name ENZRXN-17194
   acrylate + CoA + H+ => acryloyl-CoA + H2O  (CCO-CYTOSOL)
   Genes: PENSP6T00000002108

1790. no name ENZRXN-25033
   anhydrotetracycline + NADPH + oxygen + H+ => 12-dehydrotetracycline + NADP+ + H2O  (CCO-CYTOSOL)
   Genes: PENSP6T00000003547

1791. no name ENZRXN-25036
   12-dehydrotetracycline + NADPH + oxygen + H+ => 5a,11a-dehydrooxytetracycline + NADP+ + H2O  (CCO-CYTOSOL)
   Genes: PENSP6T00000003547

1792. sphingosine hydroxylase/ syringomycin response protein 2
   sphinganine (C20) + NADPH + oxygen => phytosphingosine (C20) + NADP+  (CCO-CYTOSOL)
   Genes: PENSP6T00000002897

1793. L-glutamate:tRNA(Glu) ligase (AMP-forming)
   ATP + L-glutamate + transfer RNA => AMP + an L-glutamyl-[tRNAGlu] + diphosphate  (CCO-MIT-LUM)
   Genes: PENSP6T00000007276

1794. no name ENZRXN-25228
   (E)-1-(glutathione-S-yl)-2-(1H-indol-3-yl)-acetohydroximate + H2O => (E)-1-(glycylcystein-S-yl)-2-(1H-indol-3-yl)-acetohydroximate + L-glutamate  (CCO-CYTOSOL)
   Genes: PENSP6T00000007360

1795. no name ENZRXN0-3781
   a uridine13 in tRNA => a pseudouridine13 in tRNA  (CCO-CYTOSOL)
   Genes: PENSP6T00000009306

1796. no name VALS-ENZRXN
   ATP + L-valine + a tRNAval => AMP + an L-valyl-[tRNAval] + diphosphate  (CCO-CYTOSOL)
   Genes: PENSP6T00000003871

1797. hydrogen-peroxide:hydrogen-peroxide oxidoreductase
   2 hydrogen peroxide => oxygen + 2 H2O  (CCO-EXTRACELLULAR)
   Genes: PENSP6T00000005585 or PENSP6T00000010551

1798. trans-lesqueroloyl-CoA reductase
   trans-lesqueroloyl-CoA + NADPH + H+ => lesqueroloyl-CoA + NADP+  (CCO-CYTOSOL)
   Genes: PENSP6T00000010535

1799. no name ILES-ENZRXN
   ATP + L-isoleucine + a tRNAile => AMP + an L-isoleucyl-[tRNAile] + diphosphate  (CCO-CYTOSOL)
   Genes: PENSP6T00000003886

1800. no name ENZRXN66-19673
   L-4-hydroxyglutamate semialdehyde + NAD+ + H2O => erythro-4-hydroxy-L-glutamate + NADH + 2 H+  (CCO-CYTOSOL)
   Genes: PENSP6T00000000968 or PENSP6T00000001950 or PENSP6T00000010907

1801. no name ENZRXN-24028
   dithioholomycin + oxygen => holomycin + hydrogen peroxide  (CCO-CYTOSOL)
   Genes: PENSP6T00000005111

1802. no name ENZRXN-20394
   (4S)-2-acetyl-3,4,8,10,11,12-hexahydroxy-1,4-dihydrotetracen-1-one + 2 NADPH + oxygen + 3 H+ => 4-demethylpremithracinone + 2 NADP+ + H2O  (CCO-CYTOSOL)
   Genes: PENSP6T00000003547

1803. no name KDGALDOL-ENZRXN
   5-dehydro-4-deoxy-D-glucarate => pyruvate + tartronate semialdehyde  (CCO-CYTOSOL)
   Genes: PENSP6T00000008606

1804. D-arabinose:NADP+ 1-oxidoreductase
   no name D-arabinofuranose + NADP+ => D-arabinono-1,4-lactone + NADPH  (CCO-CYTOSOL)
   Genes: PENSP6T00000010497

1805. no name ENZRXN-19321
   10-hydroxy-alpha-humulene + NAD+ => zerumbone + NADH + H+  (CCO-CYTOSOL)
   Genes: PENSP6T00000000868

1806. no name UDHA-ENZRXN
   NADPH + NAD+ => NADH + NADP+  (CCO-CYTOSOL)
   Genes: PENSP6T00000009665

1807. no name ENZRXN66-189
   isomaltose + H2O => alpha-D-glucopyranose + D-glucopyranose  (CCO-CYTOSOL)
   Genes: PENSP6T00000004984 or PENSP6T00000006893 or PENSP6T00000007697

1808. L-cysteine:[ThiI] sulfurtransferase
   L-cysteine + an [L-cysteine desulfurase]-L-cysteine => L-alanine + an [L-cysteine desulfurase] L-cysteine persulfide  (CCO-MIT-LUM)
   Genes: PENSP6T00000004785

1809. no name ENZRXN-7431
   a dolichyl beta-D-glucosyl phosphate + alpha-D-Man-(1rarr2)-alpha-D-Man-(1rarr2)-alpha-D-Man-(1rarr3)-[alpha-D-Man-(1rarr2)-alpha-D-Man-(1rarr3)-[alpha-D-Man-(1rarr2)-alpha-D-Man-(1rarr6)]-alpha-D-Man-(1rarr6)]-beta-D-Man-(1rarr4)-beta-D-GlcNAc-(1rarr4)-alpha-D-GlcNAc-diphosphodolichol => alpha-D-Glc-(1rarr3)-alpha-D-Man-(1rarr2)-alpha-D-Man-(1rarr2)-alpha-D-Man-(1rarr3)-[alpha-D-Man-(1rarr2)-alpha-D-Man-(1rarr3)-[alpha-D-Man-(1rarr2)-alpha-D-Man-(1rarr6)]-alpha-D-Man-(1rarr6)]-beta-D-Man-(1rarr4)-beta-D-GlcNAc-(1rarr4)-alpha-D-GlcNAc-diphosphodolichol + a dolichyl phosphate + H+  (CCO-RGH-ER-LUM)
   Genes: PENSP6T00000009576

1810. dolichyl-P-Glc:Glc1Man2GlcNAc2-PPdolichol alpha-1,3-glucosyltransferase
   a dolichyl beta-D-glucosyl phosphate + alpha-D-Glc-(1rarr3)-alpha-D-Man-(1rarr2)-alpha-D-Man-(1rarr2)-alpha-D-Man-(1rarr3)-[alpha-D-Man-(1rarr2)-alpha-D-Man-(1rarr3)-[alpha-D-Man-(1rarr2)-alpha-D-Man-(1rarr6)]-alpha-D-Man-(1rarr6)]-beta-D-Man-(1rarr4)-beta-D-GlcNAc-(1rarr4)-alpha-D-GlcNAc-diphosphodolichol => alpha-D-Glc-(1rarr3)-alpha-D-Glc-(1rarr3)-alpha-D-Man-(1rarr2)-alpha-D-Man-(1rarr2)-alpha-D-Man-(1rarr3)-[alpha-D-Man-(1rarr2)-alpha-D-Man-(1rarr3)-[alpha-D-Man-(1rarr2)-alpha-D-Man-(1rarr6)]-alpha-D-Man-(1rarr6)]-beta-D-Man-(1rarr4)-beta-D-GlcNAc-(1rarr4)-alpha-D-GlcNAc-diphosphodolichol + a dolichyl phosphate + H+  (CCO-RGH-ER-LUM)
   Genes: PENSP6T00000011363

1811. no name ENZRXN-7433
   a dolichyl beta-D-glucosyl phosphate + alpha-D-Glc-(1rarr3)-alpha-D-Glc-(1rarr3)-alpha-D-Man-(1rarr2)-alpha-D-Man-(1rarr2)-alpha-D-Man-(1rarr3)-[alpha-D-Man-(1rarr2)-alpha-D-Man-(1rarr3)-[alpha-D-Man-(1rarr2)-alpha-D-Man-(1rarr6)]-alpha-D-Man-(1rarr6)]-beta-D-Man-(1rarr4)-beta-D-GlcNAc-(1rarr4)-alpha-D-GlcNAc-diphosphodolichol => alpha-D-Glc-(1rarr2)-alpha-D-Glc-(1rarr3)-alpha-D-Glc-(1rarr3)-alpha-D-Man-(1rarr2)-alpha-D-Man-(1rarr2)-alpha-D-Man-(1rarr3)-[alpha-D-Man-(1rarr2)-alpha-D-Man-(1rarr3)-[alpha-D-Man-(1rarr2)-alpha-D-Man-(1rarr6)]-alpha-D-Man-(1rarr6)]-beta-D-Man-(1rarr4)-beta-D-GlcNAc-(1rarr4)-alpha-D-GlcNAc-diphosphodolichol + a dolichyl phosphate + H+  (CCO-RGH-ER-LUM)
   Genes: PENSP6T00000002954

1812. no name ENZRXN0-3101
   RNase R degradation substrate RNA + H2O => a diribonucleotide + a nucleoside 5'-monophosphate  (CCO-CYTOSOL)
   Genes: PENSP6T00000003038

1813. no name ENZRXN-18372
   (1E)-4-oxobut-1-ene-1,2,4-tricarboxylate <=> (1E,3E)-4-hydroxybuta-1,3-diene-1,2,4-tricarboxylate  (CCO-CYTOSOL)
   Genes: PENSP6T00000001071 or PENSP6T00000008221

1814. chitin amidohydrolase
   chitin + H2O => acetate + chitosan  (CCO-CYTOSOL)
   Genes: PENSP6T00000001422

1815. no name ENZRXN0-8142
   1-(alpha-D-sulfoquinovosyl)glycerol + H2O => sulfoquinovose + glycerol  (CCO-CYTOSOL)
   Genes: PENSP6T00000005583

1816. no name ENZRXN-13394
   NAD+ + H2O => AMP + beta-nicotinamide D-ribonucleotide + 2 H+  (CCO-CYTOSOL)
   Genes: PENSP6T00000001381

1817. no name ENZRXN0-279
   ATP + beta-nicotinamide D-ribonucleotide + H+ => NAD+ + diphosphate  (CCO-CYTOSOL)
   Genes: PENSP6T00000005602

1818. no name ENZRXN-18741
   oxygen + 2 R'C(R)SH => R'C(R)S-S(R)CR' + hydrogen peroxide  (CCO-CYTOSOL)
   Genes: PENSP6T00000009286

1819. no name ENZRXN-14398
   S-ureidoglycolate => glyoxylate + urea  (CCO-CYTOSOL)
   Genes: PENSP6T00000000168

1820. no name ENZRXN-23772
   ATP + CoA + malonamate => AMP + malonamoyl-CoA + diphosphate  (CCO-CYTOSOL)
   Genes: PENSP6T00000010624

1821. long-chain-fatty-acid--CoA ligase 2
   ATP + CoA + pentadecanoate => AMP + pentadecanoyl-CoA + diphosphate  (CCO-PERI-BAC)
   Genes: PENSP6T00000004377

1822. no name RXN-15300
   (S)-4-hydroxymandelate + oxygen => 2-(4-hydroxyphenyl)-2-oxoacetate + hydrogen peroxide  (CCO-CYTOSOL)
   Genes: PENSP6T00000003784

1823. Hydroxybenzoylformate decarboxylase
   2-(4-hydroxyphenyl)-2-oxoacetate + H+ => 4-hydroxybenzaldehyde + CO2  (CCO-CYTOSOL)
   Genes: PENSP6T00000003940

1824. enoyl-CoA hydratase
   2-trans, 4-trans-undecadienoyl-CoA + H2O => (3R)-hydroxy, 4-trans-undecenoyl-CoA  (CCO-CYTOSOL)
   Genes: PENSP6T00000001838

1825. ATP:NAD+ 2apos-phosphotransferase
   ATP + NAD+ => ADP + NADP+  (CCO-CYTOSOL)
   Genes: PENSP6T00000007603

1826. no name ENZRXN0-6430
   dCMP + H2O => 2'-deoxycytidine + phosphate  (CCO-PERI-BAC)
   Genes: PENSP6T00000001168 or PENSP6T00000007772

1827. no name GLUTAMINYL-PEPTIDE-CYCLOTRANSFERASE-RXN
   a peptide with N-terminal L-glutamine <=> a peptide with N-terminal 5-oxo-L-proline + ammonium  (CCO-CYTOSOL)
   Genes: PENSP6T00000000666

1828. no name ENZRXN3O-967
   GTP + 3 H2O => 2,5-diamino-6-(5-phospho-D-ribosylamino)pyrimidin-4(3H)-one + formate + diphosphate + 2 H+  (CCO-CYTOSOL)
   Genes: PENSP6T00000010328 or PENSP6T00000001767

1829. no name ENZRXN-16084
   2,5-diamino-6-(5-phospho-D-ribosylamino)pyrimidin-4(3H)-one + NADH + H+ => 2,5-diamino-6-(5-phospho-D-ribitylamino)pyrimidin-4(3H)-one + NAD+  (CCO-CYTOSOL)
   Genes: PENSP6T00000009068 or PENSP6T00000011299

1830. 2,5-diamino-6-(5-phosphoribitylamino)pyrimidin-4(3H)-one deaminase
   2,5-diamino-6-(5-phospho-D-ribitylamino)pyrimidin-4(3H)-one + H+ + H2O => ammonium + 5-amino-6-(5-phospho-D-ribitylamino)uracil  (CCO-CYTOSOL)
   Genes: PENSP6T00000009124

1831. 5-amino-6-(5-phosphoribitylamino)uracil phosphatase
   5-amino-6-(5-phospho-D-ribitylamino)uracil + H2O => 5-amino-6-(D-ribitylamino)uracil + phosphate  (CCO-CYTOSOL)

1832. no name RXN-12817
   H2O + a 5'-(N7-methyl 5'-triphosphoguanosine)-(purine-ribonucleotide)-[mRNA] <=> a 5'-phosphopurine-[mRNA] + N7-methylguanosine 5'-diphosphate + 2 H+  (CCO-CYTOSOL)
   Genes: PENSP6T00000005090

1833. no name ENZRXN-14478
   (3S,5S)-carbapenam-3-carboxylate => (3S,5R)-carbapenam  (CCO-CYTOSOL)
   Genes: PENSP6T00000006653

1834. no name ENZRXN-3113
   3-hydroxybenzoate + NADPH + oxygen + H+ => protocatechuate + NADP+ + H2O  (CCO-CYTOSOL)
   Genes: PENSP6T00000008017

1835. no name ENZRXN-14179
   2-nitrophenol + 2 NADPH + oxygen + 2 H+ => catechol + 2 NADP+ + nitrite + H2O  (CCO-CYTOSOL)
   Genes: PENSP6T00000000738 or PENSP6T00000005590 or PENSP6T00000005816

1836. no name ENZRXN3O-1264
   glycerol 1-phosphate + H2O => glycerol + phosphate  (CCO-CYTOSOL)
   Genes: PENSP6T00000002505

1837. lactose galactohydrolase
   alpha-lactose + H2O => alpha-D-glucopyranose + beta-D-galactose  (CCO-CYTOSOL)
   Genes: PENSP6T00000002911 or PENSP6T00000005840 or PENSP6T00000010491

1838. D-galactose:oxygen 6-oxidoreductase
   beta-D-galactose + oxygen + H2O => D-galactonate + hydrogen peroxide  (CCO-CYTOSOL)
   Genes: PENSP6T00000004168 or PENSP6T00000005080

1839. no name GALACTONDEHYDRAT-ENZRXN
   D-galactonate => 2-dehydro-3-deoxy-D-galactonate + H2O  (CCO-CYTOSOL)
   Genes: PENSP6T00000001198

1840. galactitol:NADP+ 1-oxidoreductase
   beta-D-galactose + NADPH <=> galactitol + NADP+  (CCO-CYTOSOL)
   Genes: PENSP6T00000006179

1841. no name ENZRXN-18647
   galactitol + NAD+ <=> L-xylo-3-hexulose + NADH + H+  (CCO-CYTOSOL)
   Genes: PENSP6T00000007804

1842. no name ENZRXN-22829
   L-xylo-3-hexulose + NADPH + H+ <=> NADP+ + D-sorbitol  (CCO-CYTOSOL)
   Genes: PENSP6T00000002947

1843. D-sorbitol 2-dehydrogenase
   NAD+ + D-sorbitol => keto-D-fructose + NADH + H+  (CCO-CYTOSOL)
   Genes: PENSP6T00000006196

1844. no name _1.1.1.289-RXN
   NADP+ + D-sorbitol <=> keto-L-sorbose + NADPH + H+  (CCO-CYTOSOL)
   Genes: PENSP6T00000011661

1845. no name ENZRXN0-7780
   a DNA containing an apurinic/apyrimidinic site <=> a 3'-terminal unsaturated sugar + a 5'-phospho-[DNA] + H+  (CCO-CYTOSOL)
   Genes: PENSP6T00000007591

1846. no name ENZRXN-24989
   a [DNA]-3'-hydroxyl + a 5'-phospho-[DNA] + ATP => AMP + DNAn + diphosphate  (CCO-CYTOSOL)
   Genes: PENSP6T00000002636

1847. no name ENZRXN-24704
   resorcinol + NADPH + oxygen + H+ => hydroxyquinol + NADP+ + H2O  (CCO-CYTOSOL)
   Genes: PENSP6T00000002780

1848. no name ENZRXN-24029
   dithioholothin + oxygen => holothin + hydrogen peroxide  (CCO-CYTOSOL)
   Genes: PENSP6T00000005111

1849. D-galactono-1,4-lactonase
   D-galactono-1,4-lactone + H2O => D-galactonate + H+  (CCO-CYTOSOL)
   Genes: PENSP6T00000009641

1850. no name ENZRXN-19920
   dTDP-4-dehydro-2,6-dideoxy-alpha-D-threo-hexopyranose + NADPH + H+ => dTDP-beta-D-oliose + NADP+  (CCO-CYTOSOL)
   Genes: PENSP6T00000003305

1851. no name RIBOKIN-ENZRXN
   ATP + alpha-D-ribofuranose => ADP + alpha-D-ribose 5-phosphate + H+  (CCO-CYTOSOL)
   Genes: PENSP6T00000002719 or PENSP6T00000005884

1852. no name ENZRXN-15477
   an N-carbamoyl-L-amino acid + 2 H+ + H2O <=> ammonium + CO2 + an L-amino acid  (CCO-CYTOSOL)
   Genes: PENSP6T00000000312 or PENSP6T00000006870

1853. 5-methylsalicylate hydroxylase
   5-methylsalicylate + NADH + oxygen + 2 H+ => 4-methylcatechol + CO2 + NAD+ + H2O  (CCO-CYTOSOL)
   Genes: PENSP6T00000002832 or PENSP6T00000009382

1854. no name ENZRXN-13783
   NAD+ + L-tartrate <=> 2-hydroxy-3-oxosuccinate + NADH + H+  (CCO-CYTOSOL)
   Genes: PENSP6T00000007034 or PENSP6T00000000771 or PENSP6T00000008363

1855. no name ENZRXN-24854
   D-erythrulose 4-phosphate => D-erythrose 4-phosphate  (CCO-CYTOSOL)
   Genes: PENSP6T00000004738

1856. no name ENZRXN-21048
   hydrogen cyanide + H2O => formamide  (CCO-CYTOSOL)
   Genes: PENSP6T00000010918

1857. no name ENZRXN-21049
   formamide + H2O => ammonium + formate  (CCO-CYTOSOL)
   Genes: PENSP6T00000000720

1858. acyl-CoA dehydrogenase
   FAD + lauroyl-CoA => trans-dodec-2-enoyl-CoA + FADH2  (CCO-MIT-LUM)
   Genes: PENSP6T00000002510 or PENSP6T00000011065

1859. no name GSAAMINOTRANS-ENZRXN
   (S)-4-amino-5-oxopentanoate => 5-aminolevulinate  (CCO-CYTOSOL)
   Genes: PENSP6T00000011229

1860. no name ENZRXN-16811
   (6-4) photoproduct (in DNA) <=> DNA pair of adjacent pyrimidines  (CCO-CYTOSOL)
   Genes: PENSP6T00000001556

1861. no name ENZRXN-20932
   a mannosyl-diphosphoinositol-alpha hydroxyphytoceramide + H2O => a (2'R)-2'-hydroxy-phytoceramide + phosphoinositol-beta-mannoside-phosphoinositol  (CCO-CYTOSOL)
   Genes: PENSP6T00000005709

1862. no name APIOSE-1-REDUCTASE-RXN
   D-Apiitol + NAD+ <=> D-apiose + NADH + H+  (CCO-CYTOSOL)
   Genes: PENSP6T00000007957

1863. no name ENZRXN-12183
   AMP + H2O => adenosine + phosphate  (CCO-CYTOSOL)
   Genes: PENSP6T00000001168 or PENSP6T00000007772

1864. no name ASPARAGHYDA-ENZRXN
   L-asparagine + H2O => ammonium + L-aspartate  (CCO-PERI-BAC)
   Genes: PENSP6T00000001489 or PENSP6T00000003580 or PENSP6T00000006256 or PENSP6T00000005743

1865. no name ENZRXN-17367
   ginsenoside Rd + H2O => ginsenoside F2 + D-glucopyranose  (CCO-CYTOSOL)
   Genes: PENSP6T00000008966

1866. no name ENZRXN-21945
   ginsenoside F2 + H2O => ginsenoside C-K + D-glucopyranose  (CCO-CYTOSOL)
   Genes: PENSP6T00000008966

1867. phenylethylamine oxidase
   oxygen + 2-phenylethylamine + H2O => ammonium + hydrogen peroxide + phenylacetaldehyde  (CCO-CYTOSOL)
   Genes: PENSP6T00000005376

1868. no name ENZRXN3O-183
   NADH + phenylacetaldehyde + H+ => 2-phenylethanol + NAD+  (CCO-CYTOSOL)
   Genes: PENSP6T00000005603 or PENSP6T00000007002 or PENSP6T00000008640

1869. no name ENZRXN-17924
   NAD+ + phenylacetaldehyde + H2O => NADH + phenylacetate + 2 H+  (CCO-CYTOSOL)
   Genes: PENSP6T00000009706

1870. no name ENZRXN-20602
   NADPH + phenylacetaldehyde + H+ => 2-phenylethanol + NADP+  (CCO-CYTOSOL)
   Genes: PENSP6T00000008962

1871. no name _3.5.5.5-RXN
   4-chlorophenylacetonitrile + 2 H2O <=> ammonium + 4-chlorophenylacetate  (CCO-CYTOSOL)
   Genes: PENSP6T00000010284

1872. no name _3.1.30.1-RXN
   a generic polynucleotide substrate + H2O => a 5'-phosphomononucleotide + a 5'-phosphooligonucleotide  (CCO-CYTOSOL)
   Genes: PENSP6T00000006961

1873. no name _12-ALPHA-L-FUCOSIDASE-RXN
   methyl-2-alpha-L-fucopyranosyl-beta-D-galactoside + H2O => L-fucopyranose + methyl-beta-D-galactoside  (CCO-CYTOSOL)
   Genes: PENSP6T00000004095 or PENSP6T00000008702

1874. no name RXN-8664
   D-tryptophan + oxygen => N-formyl-D-kynurenine  (CCO-CYTOSOL)
   Genes: PENSP6T00000009881 or PENSP6T00000011279

1875. nucleoside-diphosphate phosphohydrolase
   UDP + H2O => H+ + phosphate + UMP  (CCO-CYTOSOL)
   Genes: PENSP6T00000008918

1876. no name ENZRXN-1220
   NADPH + H+ + sinapoyl-CoA <=> CoA + NADP+ + sinapaldehyde  (CCO-CYTOSOL)
   Genes: PENSP6T00000011043

1877. 1,3-beta-glucan glucohydrolase
   a 1,3-beta-D-glucan + H2O => alpha-D-glucopyranose  (CCO-CYTOSOL)
   Genes: PENSP6T00000008718

1878. no name ENZRXN-19297
   an L-Cysteine desulfurase with N-terminal prosequence + H2O => an [L-cysteine desulfurase] + a peptide  (CCO-CYTOSOL)
   Genes: PENSP6T00000003814

1879. carnitine O-acetyltransferase
   L-carnitine + lauroyl-CoA <=> lauroylcarnitine + CoA  (CCO-MIT-LUM)
   Genes: PENSP6T00000006924

1880. no name ENZRXN-25017
   tetracycline + NADPH + oxygen + H+ => 11a-hydroxytetracycline + NADP+ + H2O  (CCO-CYTOSOL)
   Genes: PENSP6T00000001717 or PENSP6T00000011277

1881. no name ENZRXN66-19600
   ATP + CoA + pristanate => AMP + pristanoyl-CoA + diphosphate  (CCO-CYTOSOL)
   Genes: PENSP6T00000006535 or PENSP6T00000006824 or PENSP6T00000009894

1882. probable enoyl-CoA hydratase/isomerase
   a cis-3-enoyl-CoA => a trans-2-enoyl-CoA  (CCO-CYTOSOL)
   Genes: PENSP6T00000003227

1883. no name ENZRXN-14212
   2-nitrobenzoate + 2 NADPH + 2 H+ => 2-hydroxylaminobenzoate + 2 NADP+ + H2O  (CCO-CYTOSOL)
   Genes: PENSP6T00000006277

1884. rutin rhamnosidase
   rutin + H2O => beta-L-rhamnopyranose + quercetin-3-glucoside + H+  (CCO-CYTOSOL)
   Genes: PENSP6T00000001860

1885. no name ENZRXN66-5097
   ATP + a [protein]-L-serine <=> ADP + H+ + a protein L-serine phosphate  (CCO-CYTOSOL)
   Genes: PENSP6T00000004891 or PENSP6T00000007024

1886. no name _3.2.1.113-RXN
   a (mannosyl)9-(N-acetylglucosaminyl)2 + H2O => D-mannose + a (mannosyl)8-(N-acetylglucosaminyl)2  (CCO-CYTOSOL)
   Genes: PENSP6T00000004300

1887. ATP:D-mannose 6-phosphotransferase
   ATP + D-mannose => ADP + alpha-D-mannopyranose 6-phosphate  (CCO-CYTOSOL)
   Genes: PENSP6T00000000722 or PENSP6T00000001691

1888. no name _1.1.1.252-RXN
   scytalone + NADP+ <=> NADPH + H+ + 1,3,6,8-naphthalenetetrol  (CCO-CYTOSOL)
   Genes: PENSP6T00000001107 or PENSP6T00000003691 or PENSP6T00000009647

1889. proline dehydrogenase
   NAD+ + L-proline => (S)-1-pyrroline-5-carboxylate + NADH  (CCO-MIT-LUM)
   Genes: PENSP6T00000007977

1890. no name LINOLEATE-ISOMERASE-RXN
   linoleate <=> 9-cis,11-trans-octadecadienoate  (CCO-CYTOSOL)
   Genes: PENSP6T00000005690

1891. no name ENZRXN-21771
   (2E,11Z)-icosa-2,11-dienoyl-CoA + NADPH + H+ => (11Z)-icosenoyl-CoA + NADP+  (CCO-CYTOSOL)
   Genes: PENSP6T00000010535

1892. no name ENZRXN-18985
   a feruloyl-polysaccharide + H2O => ferulate + H+ + a polysaccharide  (CCO-CYTOSOL)
   Genes: PENSP6T00000010411 or PENSP6T00000011826

1893. no name ENZRXNMETA-19614
   ferulate + H+ <=> CO2 + 4-vinylguaiacol  (CCO-CYTOSOL)
   Genes: PENSP6T00000002106

1894. no name ENZRXN-16952
   ATP + CoA + ferulate => AMP + feruloyl-CoA + diphosphate  (CCO-CYTOSOL)
   Genes: PENSP6T00000004928

1895. no name ENZRXN-15354
   feruloyl-CoA + NADPH + H+ => coniferaldehyde + CoA + NADP+  (CCO-CYTOSOL)
   Genes: PENSP6T00000011043

1896. no name R-6-HYDROXYNICOTINE-OXIDASE-RXN
   oxygen + (R)-6-hydroxynicotine + H2O => 6-hydroxypseudooxynicotine + hydrogen peroxide  (CCO-CYTOSOL)
   Genes: PENSP6T00000000971 or PENSP6T00000010801 or PENSP6T00000011652

1897. no name ENZRXN-23813
   15,15-dimethyl-2-epi-fumiquinazoline A + NADPH + oxygen + H+ => ammonia + (2R)-3-[(9S, 9aR)-9-hydroxy-2,2-dimethyl-3-oxo-1H, 2H, 3H, 9H, 9aH-imidazolidino[1,2-a] indol-9-yl]-2-(2-acetyl-4-oxo-3,4-dihydroquinazolin-3-yl) propanoate + NADP+  (CCO-CYTOSOL)
   Genes: PENSP6T00000009988

1898. no name ENZRXN-23814
   (2R)-3-[(9S, 9aR)-9-hydroxy-2,2-dimethyl-3-oxo-1H, 2H, 3H, 9H, 9aH-imidazolidino[1,2-a] indol-9-yl]-2-(2-acetyl-4-oxo-3,4-dihydroquinazolin-3-yl) propanoate => deoxynortryptoquialanone + H2O  (CCO-CYTOSOL)
   Genes: PENSP6T00000003216

1899. no name ENZRXN-18976
   a (1rarr4)-beta-D-xylan + H2O => a (1-4)-beta-D-xylan oligosaccharide  (CCO-CYTOSOL)
   Genes: PENSP6T00000002808 or PENSP6T00000005651

1900. maltose glucohydrolase
   maltose + H2O => 2 alpha-D-glucopyranose  (CCO-EXTRACELLULAR)
   Genes: PENSP6T00000005583

1901. no name ENZRXN-25231
   (E)-1-(glutathione-S-yl)-4-(methylthio)-butylhydroximate + H2O => (E)-1-(glycylcystein-S-yl)-4-(methylthio)-butylhydroximate + L-glutamate  (CCO-CYTOSOL)
   Genes: PENSP6T00000007360

1902. xyloglucan XLLG oligosaccharide beta-galactosidase
   XLLG xyloglucan oligosaccharide + 2 H2O => XXXG xyloglucan oligosaccharide + 2 D-galactopyranose  (CCO-CYTOSOL)
   Genes: PENSP6T00000005840

1903. no name ENZRXN-17400
   D-galactopyranose + oxygen => D-galacto-hexodialdose + hydrogen peroxide  (CCO-CYTOSOL)
   Genes: PENSP6T00000004168 or PENSP6T00000005080

1904. no name ENZRXN8J2-545
   CoA + methylmalonate semialdehyde + NAD+ + H2O => hydrogencarbonate + NADH + propanoyl-CoA + H+  (CCO-CYTOSOL)
   Genes: PENSP6T00000011768

1905. no name ENZRXN-20292
   (3R)-3-hydroxy-lignoceroyl-CoA => trans-lignocer-2-enoyl-CoA + H2O  (CCO-CYTOSOL)
   Genes: PENSP6T00000009862

1906. proline dehydrogenase
   FAD + L-proline => FADH2 + (S)-1-pyrroline-5-carboxylate  (CCO-MIT-LUM)
   Genes: PENSP6T00000007022

1907. cellobiose dehydrogenase
   cellobiono-1,5-lactone <=> beta-D-cellobiose + oxygen  (CCO-EXTRACELLULAR)
   Genes: PENSP6T00000006166

1908. endoglucanase
   beta-D-cellobiose => 2 a 1,3-beta-D-glucan + H2O  (CCO-EXTRACELLULAR)
   Genes: PENSP6T00000004329

1909. 1,3-beta-glucan glucohydrolase
   a 1,3-beta-D-glucan + H2O => alpha-D-glucopyranose  (CCO-EXTRACELLULAR)
   Genes: PENSP6T00000001007

1910. beta-glucosidase
   beta-D-cellobiose + H2O => 2 beta-D-glucopyranose  (CCO-EXTRACELLULAR)
   Genes: PENSP6T00000002248

1911. no name RXN-12727
   a uridine38/39 in tRNA <=> a pseudouridine38/39 in tRNA  (CCO-CYTOSOL)
   Genes: PENSP6T00000005507

1912. no name ENZRXN-24664
   ATP + N-acetyldemethylphosphinothricinyl-L-alanyl-[PhsB non-ribosomal peptide synthase] + L-leucine + a PhsC non-ribosomal peptide synthase => AMP + N-acetyldemethylphosphinothricinyl-L-alanyl-L-leucyl-[PhsC non-ribosomal peptide synthase] + diphosphate + H+ + a PhsB non-ribosomal peptide synthase  (CCO-CYTOSOL)
   Genes: PENSP6T00000003495

1913. no name INORGPYROPHOSPHAT-ENZRXN
   diphosphate + H2O => H+ + phosphate  (CCO-PERI-BAC)
   Genes: PENSP6T00000000002

1914. no name ENZRXN-18542
   2-benzyl-thiohydroximate-O-sulfate => benzylthiocyanate + sulfate  (CCO-CYTOSOL)
   Genes: PENSP6T00000000727

1915. no name ENZRXN-20086
   1,8-cineole + NADPH + oxygen + H+ => 2-exo-hydroxy-1,8-cineole + NADP+ + H2O  (CCO-CYTOSOL)
   Genes: PENSP6T00000011268

1916. no name MANNKIN-ENZRXN
   ATP + D-mannopyranose => ADP + D-mannopyranose 6-phosphate + H+  (CCO-CYTOSOL)
   Genes: PENSP6T00000005455

1917. hydrogen-peroxide:hydrogen-peroxide oxidoreductase
   2 hydrogen peroxide => oxygen + 2 H2O  (CCO-PERI-BAC)
   Genes: PENSP6T00000009590

1918. 3,15-acetyldeoxynivalenol 4-hydroxylase
   3,15-acetyldeoxynivalenol + NADPH + oxygen + H+ => 3,15-diacetylnivalenol + NADP+ + H2O  (CCO-CYTOSOL)
   Genes: PENSP6T00000005587

1919. no name ENZRXN-11952
   coniferin + H2O => coniferyl alcohol + D-glucopyranose  (CCO-CYTOSOL)
   Genes: PENSP6T00000002248

1920. no name ENZRXN-17149
   5',5'''-diadenosine hexaphosphate + H2O <=> AMP + adenosine pentaphosphate + H+  (CCO-CYTOSOL)
   Genes: PENSP6T00000001582

1921. no name RXN0-1061
   ATP + an unfolded protein + H2O <=> ADP + a protein + H+ + phosphate  (CCO-CYTOSOL)
   Genes: PENSP6T00000008005

1922. no name _3.4.24.11-RXN
   a protein + H2O => a peptide  (CCO-CYTOSOL)
   Genes: PENSP6T00000000862

1923. no name _3.4.23.19-RXN
   a protein + H2O => a peptide  (CCO-CYTOSOL)
   Genes: PENSP6T00000004598

1924. no name _3.4.21.63-RXN
   a protein + H2O => a peptide  (CCO-CYTOSOL)
   Genes: PENSP6T00000002552

1925. no name _3.4.21.64-RXN
   a protein + H2O => a peptide  (CCO-CYTOSOL)
   Genes: PENSP6T00000003504 or PENSP6T00000010675

1926. no name _3.4.11.22-RXN
   a protein + H2O => a standard alpha amino acid + a peptide  (CCO-CYTOSOL)
   Genes: PENSP6T00000004417

1927. no name _3.4.25.1-RXN
   a protein + H2O => a peptide  (CCO-CYTOSOL)
   Genes: PENSP6T00000003125 or PENSP6T00000004480 or PENSP6T00000004481 or PENSP6T00000007425 or PENSP6T00000009891 or PENSP6T00000011473

1928. no name _3.4.24.15-RXN
   a protein + H2O => a peptide  (CCO-CYTOSOL)
   Genes: PENSP6T00000001862

1929. no name _3.4.24.73-RXN
   a protein + H2O => a peptide  (CCO-CYTOSOL)
   Genes: PENSP6T00000002181

1930. no name _3.4.23.25-RXN
   a protein + H2O => a peptide  (CCO-CYTOSOL)
   Genes: PENSP6T00000009320

1931. no name _3.4.23.27-RXN
   a protein + H2O => a peptide  (CCO-CYTOSOL)
   Genes: PENSP6T00000006475 or PENSP6T00000008676 or PENSP6T00000010600

1932. no name _3.4.23.3-RXN
   a protein + H2O => a peptide  (CCO-CYTOSOL)
   Genes: PENSP6T00000003248

1933. no name _3.4.23.18-RXN
   a protein + H2O => a peptide  (CCO-CYTOSOL)
   Genes: PENSP6T00000003957

1934. no name _3.4.24.39-RXN
   a protein + H2O => a peptide  (CCO-CYTOSOL)
   Genes: PENSP6T00000011734

1935. no name _3.4.24.49-RXN
   a protein + H2O => a peptide  (CCO-CYTOSOL)
   Genes: PENSP6T00000002181

1936. no name _3.4.24.37-RXN
   a protein + H2O => a peptide  (CCO-CYTOSOL)
   Genes: PENSP6T00000001862

1937. no name ENZRXN0-4564
   a protein + H2O => a peptide  (CCO-CYTOSOL)
   Genes: PENSP6T00000002188 or (PENSP6T00000002188 and PENSP6T00000010080)

1938. no name ENZRXN0-4263
   a protein + H2O => a peptide  (CCO-CYTOSOL)
   Genes: PENSP6T00000001253 or PENSP6T00000004886

1939. no name _3.4.23.22-RXN
   a protein + H2O => a peptide  (CCO-CYTOSOL)
   Genes: PENSP6T00000002147

1940. no name _3.4.23.1-RXN
   a protein + H2O => a peptide  (CCO-CYTOSOL)
   Genes: PENSP6T00000003248

1941. no name _3.4.21.61-RXN
   a protein + H2O => a peptide  (CCO-CYTOSOL)
   Genes: PENSP6T00000001883

1942. no name _3.4.11.21-RXN
   a protein + H2O => a peptide  (CCO-CYTOSOL)
   Genes: PENSP6T00000007049

1943. no name ENZRXN-19574
   a phenol sulfate + H2O => a phenol + H+ + sulfate  (CCO-CYTOSOL)
   Genes: PENSP6T00000003518 or PENSP6T00000008857

1944. no name ENZRXN0-8169
   D-gluconate 6-phosphate + H2O => D-gluconate + phosphate  (CCO-PERI-BAC)
   Genes: PENSP6T00000007799

1945. no name ENZRXN-13394
   NAD+ + H2O => AMP + beta-nicotinamide D-ribonucleotide + 2 H+  (CCO-PERI-BAC)
   Genes: PENSP6T00000001381